Organism: Oryza glumaepatula
Source: PlantRegMap (part 5 of 7)
Method: promoter scan with the factor's binding motif, no further support

Genes with the motif in their promoter, continued:
OGLUM06G10440, OGLUM06G10450, OGLUM06G10460, OGLUM06G10530, OGLUM06G10560, OGLUM06G10590, OGLUM06G10610, OGLUM06G10640, OGLUM06G10660, OGLUM06G10670, OGLUM06G10690, OGLUM06G10740, OGLUM06G10810, OGLUM06G10830, OGLUM06G10860, OGLUM06G10910, OGLUM06G10930, OGLUM06G10940, OGLUM06G10960, OGLUM06G10970, OGLUM06G10990, OGLUM06G11000, OGLUM06G11010, OGLUM06G11020, OGLUM06G11030,
OGLUM06G11040, OGLUM06G11050, OGLUM06G11080, OGLUM06G11110, OGLUM06G11120, OGLUM06G11140, OGLUM06G11150, OGLUM06G11180, OGLUM06G11190, OGLUM06G11230, OGLUM06G11250, OGLUM06G11270, OGLUM06G11280, OGLUM06G11290, OGLUM06G11360, OGLUM06G11380, OGLUM06G11390, OGLUM06G11400, OGLUM06G11410, OGLUM06G11430, OGLUM06G11450, OGLUM06G11460, OGLUM06G11620, OGLUM06G11680, OGLUM06G11740,
OGLUM06G11750, OGLUM06G11760, OGLUM06G11840, OGLUM06G11850, OGLUM06G11860, OGLUM06G11890, OGLUM06G11910, OGLUM06G11920, OGLUM06G11930, OGLUM06G12000, OGLUM06G12010, OGLUM06G12040, OGLUM06G12050, OGLUM06G12160, OGLUM06G12190, OGLUM06G12230, OGLUM06G12360, OGLUM06G12370, OGLUM06G12430, OGLUM06G12450, OGLUM06G12520, OGLUM06G12540, OGLUM06G12580, OGLUM06G12610, OGLUM06G12640,
OGLUM06G12650, OGLUM06G12690, OGLUM06G12700, OGLUM06G12770, OGLUM06G12790, OGLUM06G12810, OGLUM06G12870, OGLUM06G12880, OGLUM06G12890, OGLUM06G12930, OGLUM06G12980, OGLUM06G13030, OGLUM06G13060, OGLUM06G13080, OGLUM06G13090, OGLUM06G13240, OGLUM06G13310, OGLUM06G13390, OGLUM06G13420, OGLUM06G13530, OGLUM06G13570, OGLUM06G13610, OGLUM06G13630, OGLUM06G13640, OGLUM06G13660,
OGLUM06G13700, OGLUM06G13710, OGLUM06G13720, OGLUM06G13730, OGLUM06G13810, OGLUM06G13910, OGLUM06G13930, OGLUM06G13940, OGLUM06G13950, OGLUM06G13980, OGLUM06G13990, OGLUM06G14010, OGLUM06G14020, OGLUM06G14050, OGLUM06G14140, OGLUM06G14150, OGLUM06G14180, OGLUM06G14210, OGLUM06G14220, OGLUM06G14240, OGLUM06G14290, OGLUM06G14300, OGLUM06G14310, OGLUM06G14320, OGLUM06G14340,
OGLUM06G14370, OGLUM06G14470, OGLUM06G14520, OGLUM06G14540, OGLUM06G14570, OGLUM06G14590, OGLUM06G14700, OGLUM06G14720, OGLUM06G14730, OGLUM06G14750, OGLUM06G14760, OGLUM06G14780, OGLUM06G14820, OGLUM06G14830, OGLUM06G14920, OGLUM06G14930, OGLUM06G14940, OGLUM06G15140, OGLUM06G15210, OGLUM06G15240, OGLUM06G15250, OGLUM06G15290, OGLUM06G15340, OGLUM06G15350, OGLUM06G15370,
OGLUM06G15420, OGLUM06G15430, OGLUM06G15470, OGLUM06G15480, OGLUM06G15520, OGLUM06G15540, OGLUM06G15560, OGLUM06G15580, OGLUM06G15620, OGLUM06G15680, OGLUM06G15920, OGLUM06G15960, OGLUM06G16080, OGLUM06G16130, OGLUM06G16140, OGLUM06G16210, OGLUM06G16230, OGLUM06G16260, OGLUM06G16290, OGLUM06G16300, OGLUM06G16330, OGLUM06G16340, OGLUM06G16390, OGLUM06G16420, OGLUM06G16470,
OGLUM06G16480, OGLUM06G16570, OGLUM06G16630, OGLUM06G16700, OGLUM06G16730, OGLUM06G16740, OGLUM06G16760, OGLUM06G16770, OGLUM06G16810, OGLUM06G16820, OGLUM06G16840, OGLUM06G16860, OGLUM06G16880, OGLUM06G16910, OGLUM06G16960, OGLUM06G17030, OGLUM06G17040, OGLUM06G17110, OGLUM06G17130, OGLUM06G17140, OGLUM06G17160, OGLUM06G17230, OGLUM06G17260, OGLUM06G17270, OGLUM06G17280,
OGLUM06G17300, OGLUM06G17330, OGLUM06G17340, OGLUM06G17350, OGLUM06G17360, OGLUM06G17370, OGLUM06G17390, OGLUM06G17430, OGLUM06G17550, OGLUM06G17590, OGLUM06G17650, OGLUM06G17690, OGLUM06G17810, OGLUM06G17840, OGLUM06G17850, OGLUM06G17900, OGLUM06G17940, OGLUM06G17950, OGLUM06G17960, OGLUM06G18010, OGLUM06G18040, OGLUM06G18050, OGLUM06G18200, OGLUM06G18210, OGLUM06G18230,
OGLUM06G18240, OGLUM06G18280, OGLUM06G18290, OGLUM06G18300, OGLUM06G18350, OGLUM06G18360, OGLUM06G18380, OGLUM06G18390, OGLUM06G18410, OGLUM06G18440, OGLUM06G18470, OGLUM06G18490, OGLUM06G18520, OGLUM06G18550, OGLUM06G18560, OGLUM06G18570, OGLUM06G18600, OGLUM06G18640, OGLUM06G18690, OGLUM06G18730, OGLUM06G18740, OGLUM06G18760, OGLUM06G18830, OGLUM06G18880, OGLUM06G18940,
OGLUM06G18950, OGLUM06G18960, OGLUM06G18970, OGLUM06G18980, OGLUM06G19040, OGLUM06G19050, OGLUM06G19060, OGLUM06G19120, OGLUM06G19130, OGLUM06G19250, OGLUM06G19280, OGLUM06G19290, OGLUM06G19330, OGLUM06G19340, OGLUM06G19350, OGLUM06G19400, OGLUM06G19420, OGLUM06G19450, OGLUM06G19480, OGLUM06G19490, OGLUM06G19520, OGLUM06G19530, OGLUM06G19590, OGLUM06G19610, OGLUM06G19620,
OGLUM06G19630, OGLUM06G19650, OGLUM06G19680, OGLUM06G19730, OGLUM06G19760, OGLUM06G19770, OGLUM06G19780, OGLUM06G19870, OGLUM06G19900, OGLUM06G19910, OGLUM06G19920, OGLUM06G19930, OGLUM06G19980, OGLUM06G20010, OGLUM06G20020, OGLUM06G20080, OGLUM06G20120, OGLUM06G20130, OGLUM06G20160, OGLUM06G20170, OGLUM06G20210, OGLUM06G20280, OGLUM06G20300, OGLUM06G20320, OGLUM06G20330,
OGLUM06G20350, OGLUM06G20380, OGLUM06G20390, OGLUM06G20400, OGLUM06G20440, OGLUM06G20450, OGLUM06G20460, OGLUM06G20470, OGLUM06G20560, OGLUM06G20570, OGLUM06G20580, OGLUM06G20610, OGLUM06G20670, OGLUM06G20700, OGLUM06G20730, OGLUM06G20780, OGLUM06G20810, OGLUM06G20820, OGLUM06G20860, OGLUM06G20870, OGLUM06G20880, OGLUM06G20960, OGLUM06G20970, OGLUM06G21010, OGLUM06G21030,
OGLUM06G21040, OGLUM06G21080, OGLUM06G21090, OGLUM06G21100, OGLUM06G21130, OGLUM06G21170, OGLUM06G21180, OGLUM06G21220, OGLUM06G21230, OGLUM06G21260, OGLUM06G21280, OGLUM06G21300, OGLUM06G21370, OGLUM06G21380, OGLUM06G21410, OGLUM06G21420, OGLUM06G21470, OGLUM06G21490, OGLUM06G21510, OGLUM06G21530, OGLUM06G21550, OGLUM06G21610, OGLUM06G21620, OGLUM06G21650, OGLUM06G21670,
OGLUM06G21750, OGLUM06G21790, OGLUM06G21830, OGLUM06G21870, OGLUM06G21900, OGLUM06G21910, OGLUM06G21980, OGLUM06G21990, OGLUM06G22030, OGLUM06G22040, OGLUM06G22050, OGLUM06G22060, OGLUM06G22070, OGLUM06G22080, OGLUM06G22110, OGLUM06G22150, OGLUM06G22220, OGLUM06G22230, OGLUM06G22260, OGLUM06G22290, OGLUM06G22310, OGLUM06G22320, OGLUM06G22340, OGLUM06G22360, OGLUM06G22390,
OGLUM06G22400, OGLUM06G22480, OGLUM06G22500, OGLUM06G22510, OGLUM06G22520, OGLUM06G22530, OGLUM06G22550, OGLUM06G22560, OGLUM06G22570, OGLUM06G22590, OGLUM06G22600, OGLUM06G22620, OGLUM06G22640, OGLUM06G22650, OGLUM06G22660, OGLUM06G22690, OGLUM06G22740, OGLUM06G22750, OGLUM06G22800, OGLUM06G22810, OGLUM06G22900, OGLUM06G22910, OGLUM06G22930, OGLUM06G22940, OGLUM06G22970,
OGLUM06G23020, OGLUM06G23030, OGLUM06G23040, OGLUM06G23050, OGLUM06G23060, OGLUM06G23070, OGLUM06G23080, OGLUM06G23150, OGLUM06G23180, OGLUM06G23190, OGLUM06G23200, OGLUM06G23210, OGLUM06G23220, OGLUM06G23240, OGLUM06G23250, OGLUM06G23290, OGLUM06G23320, OGLUM06G23330, OGLUM06G23350, OGLUM06G23370, OGLUM06G23380, OGLUM06G23400, OGLUM06G23440, OGLUM06G23480, OGLUM06G23510,
OGLUM06G23530, OGLUM06G23550, OGLUM06G23640, OGLUM06G23650, OGLUM06G23700, OGLUM06G23720, OGLUM06G23750, OGLUM06G23780, OGLUM06G23800, OGLUM06G23850, OGLUM06G23860, OGLUM06G23920, OGLUM06G23940, OGLUM06G23950, OGLUM06G23980, OGLUM06G23990, OGLUM06G24000, OGLUM06G24010, OGLUM06G24040, OGLUM06G24060, OGLUM06G24080, OGLUM06G24090, OGLUM06G24110, OGLUM06G24160, OGLUM06G24170,
OGLUM06G24180, OGLUM06G24240, OGLUM06G24260, OGLUM06G24280, OGLUM06G24300, OGLUM06G24320, OGLUM06G24330, OGLUM06G24340, OGLUM06G24430, OGLUM06G24460, OGLUM06G24470, OGLUM06G24480, OGLUM06G24490, OGLUM06G24500, OGLUM06G24510, OGLUM06G24540, OGLUM06G24560, OGLUM06G24570, OGLUM06G24590, OGLUM06G24600, OGLUM06G24610, OGLUM06G24620, OGLUM06G24630, OGLUM06G24670, OGLUM06G24700,
OGLUM06G24710, OGLUM06G24760, OGLUM06G24770, OGLUM06G24780, OGLUM06G24810, OGLUM06G24820, OGLUM06G24830, OGLUM06G24840, OGLUM06G24850, OGLUM06G24870, OGLUM06G24940, OGLUM06G25040, OGLUM06G25070, OGLUM06G25100, OGLUM06G25120, OGLUM06G25140, OGLUM06G25150, OGLUM06G25160, OGLUM06G25200, OGLUM06G25220, OGLUM06G25240, OGLUM06G25270, OGLUM06G25280, OGLUM06G25290, OGLUM06G25300,
OGLUM06G25340, OGLUM06G25380, OGLUM06G25390, OGLUM06G25490, OGLUM06G25500, OGLUM06G25520, OGLUM06G25540, OGLUM06G25580, OGLUM06G25600, OGLUM06G25620, OGLUM06G25640, OGLUM06G25660, OGLUM06G25730, OGLUM06G25750, OGLUM06G25770, OGLUM06G25830, OGLUM06G25880, OGLUM06G25940, OGLUM06G25950, OGLUM06G25980, OGLUM06G26010, OGLUM06G26040, OGLUM06G26060, OGLUM06G26090, OGLUM06G26100,
OGLUM06G26120, OGLUM06G26130, OGLUM06G26140, OGLUM06G26170, OGLUM06G26210, OGLUM06G26220, OGLUM06G26250, OGLUM06G26300, OGLUM06G26320, OGLUM06G26330, OGLUM06G26340, OGLUM06G26370, OGLUM06G26420, OGLUM06G26440, OGLUM06G26510, OGLUM06G26520, OGLUM06G26530, OGLUM06G26540, OGLUM06G26580, OGLUM06G26590, OGLUM06G26630, OGLUM06G26640, OGLUM06G26690, OGLUM06G26710, OGLUM06G26800,
OGLUM06G26810, OGLUM06G26820, OGLUM06G26840, OGLUM06G26870, OGLUM06G26880, OGLUM06G26890, OGLUM06G26900, OGLUM06G26910, OGLUM06G26920, OGLUM06G26960, OGLUM06G27120, OGLUM06G27130, OGLUM06G27140, OGLUM06G27170, OGLUM06G27180, OGLUM06G27200, OGLUM06G27230, OGLUM06G27250, OGLUM06G27350, OGLUM06G27370, OGLUM06G27380, OGLUM06G27400, OGLUM06G27410, OGLUM06G27420, OGLUM06G27470,
OGLUM06G27480, OGLUM06G27500, OGLUM06G27540, OGLUM06G27560, OGLUM06G27600, OGLUM06G27610, OGLUM06G27640, OGLUM06G27650, OGLUM06G27670, OGLUM06G27700, OGLUM06G27730, OGLUM06G27740, OGLUM06G27750, OGLUM06G27760, OGLUM06G27770, OGLUM06G27810, OGLUM06G27820, OGLUM06G27830, OGLUM06G27840, OGLUM06G27860, OGLUM06G27920, OGLUM06G27980, OGLUM06G28000, OGLUM06G28010, OGLUM06G28040,
OGLUM06G28080, OGLUM06G28090, OGLUM06G28110, OGLUM06G28140, OGLUM06G28160, OGLUM06G28180, OGLUM06G28230, OGLUM06G28260, OGLUM06G28290, OGLUM06G28320, OGLUM06G28330, OGLUM06G28340, OGLUM06G28370, OGLUM06G28380, OGLUM06G28390, OGLUM06G28400, OGLUM06G28420, OGLUM06G28440, OGLUM06G28470, OGLUM06G28540, OGLUM06G28550, OGLUM06G28560, OGLUM06G28570, OGLUM06G28590, OGLUM06G28600,
OGLUM06G28620, OGLUM06G28670, OGLUM06G28680, OGLUM06G28730, OGLUM06G28740, OGLUM06G28760, OGLUM06G28790, OGLUM06G28810, OGLUM06G28840, OGLUM06G28850, OGLUM06G28860, OGLUM06G28870, OGLUM06G28890, OGLUM06G28920, OGLUM06G28930, OGLUM06G28960, OGLUM06G28970, OGLUM06G29010, OGLUM06G29030, OGLUM06G29090, OGLUM06G29100, OGLUM06G29110, OGLUM06G29130, OGLUM06G29160, OGLUM06G29200,
OGLUM06G29210, OGLUM06G29230, OGLUM06G29270, OGLUM06G29290, OGLUM06G29300, OGLUM06G29310, OGLUM06G29320, OGLUM06G29330, OGLUM06G29340, OGLUM06G29370, OGLUM06G29420, OGLUM06G29440, OGLUM06G29500, OGLUM06G29530, OGLUM06G29540, OGLUM06G29560, OGLUM06G29600, OGLUM06G29610, OGLUM06G29620, OGLUM06G29630, OGLUM06G29680, OGLUM06G29720, OGLUM06G29740, OGLUM06G29780, OGLUM06G29800,
OGLUM07G00020, OGLUM07G00100, OGLUM07G00120, OGLUM07G00130, OGLUM07G00140, OGLUM07G00160, OGLUM07G00170, OGLUM07G00220, OGLUM07G00230, OGLUM07G00250, OGLUM07G00280, OGLUM07G00310, OGLUM07G00330, OGLUM07G00350, OGLUM07G00380, OGLUM07G00420, OGLUM07G00430, OGLUM07G00460, OGLUM07G00520, OGLUM07G00550, OGLUM07G00570, OGLUM07G00600, OGLUM07G00650, OGLUM07G00680, OGLUM07G00770,
OGLUM07G00780, OGLUM07G00830, OGLUM07G00850, OGLUM07G00860, OGLUM07G00890, OGLUM07G00900, OGLUM07G00910, OGLUM07G00930, OGLUM07G00940, OGLUM07G00960, OGLUM07G00970, OGLUM07G01000, OGLUM07G01090, OGLUM07G01110, OGLUM07G01120, OGLUM07G01200, OGLUM07G01260, OGLUM07G01290, OGLUM07G01320, OGLUM07G01330, OGLUM07G01340, OGLUM07G01370, OGLUM07G01380, OGLUM07G01390, OGLUM07G01440,
OGLUM07G01450, OGLUM07G01460, OGLUM07G01510, OGLUM07G01520, OGLUM07G01530, OGLUM07G01540, OGLUM07G01560, OGLUM07G01570, OGLUM07G01610, OGLUM07G01620, OGLUM07G01640, OGLUM07G01660, OGLUM07G01680, OGLUM07G01690, OGLUM07G01710, OGLUM07G01730, OGLUM07G01770, OGLUM07G01800, OGLUM07G01810, OGLUM07G01900, OGLUM07G01920, OGLUM07G02000, OGLUM07G02030, OGLUM07G02090, OGLUM07G02100,
OGLUM07G02140, OGLUM07G02150, OGLUM07G02170, OGLUM07G02200, OGLUM07G02210, OGLUM07G02220, OGLUM07G02230, OGLUM07G02280, OGLUM07G02370, OGLUM07G02400, OGLUM07G02410, OGLUM07G02420, OGLUM07G02430, OGLUM07G02440, OGLUM07G02450, OGLUM07G02530, OGLUM07G02550, OGLUM07G02560, OGLUM07G02580, OGLUM07G02600, OGLUM07G02620, OGLUM07G02630, OGLUM07G02640, OGLUM07G02650, OGLUM07G02660,
OGLUM07G02680, OGLUM07G02690, OGLUM07G02710, OGLUM07G02740, OGLUM07G02750, OGLUM07G02760, OGLUM07G02780, OGLUM07G02790, OGLUM07G02800, OGLUM07G02810, OGLUM07G02820, OGLUM07G02830, OGLUM07G02840, OGLUM07G02880, OGLUM07G02960, OGLUM07G02970, OGLUM07G02980, OGLUM07G02990, OGLUM07G03000, OGLUM07G03030, OGLUM07G03050, OGLUM07G03060, OGLUM07G03070, OGLUM07G03080, OGLUM07G03090,
OGLUM07G03100, OGLUM07G03120, OGLUM07G03130, OGLUM07G03140, OGLUM07G03160, OGLUM07G03170, OGLUM07G03200, OGLUM07G03210, OGLUM07G03230, OGLUM07G03240, OGLUM07G03250, OGLUM07G03260, OGLUM07G03270, OGLUM07G03280, OGLUM07G03310, OGLUM07G03350, OGLUM07G03360, OGLUM07G03370, OGLUM07G03380, OGLUM07G03400, OGLUM07G03460, OGLUM07G03470, OGLUM07G03500, OGLUM07G03540, OGLUM07G03550,
OGLUM07G03560, OGLUM07G03600, OGLUM07G03620, OGLUM07G03640, OGLUM07G03690, OGLUM07G03700, OGLUM07G03730, OGLUM07G03760, OGLUM07G03830, OGLUM07G03890, OGLUM07G03900, OGLUM07G03920, OGLUM07G03930, OGLUM07G03940, OGLUM07G03950, OGLUM07G03960, OGLUM07G04000, OGLUM07G04010, OGLUM07G04080, OGLUM07G04090, OGLUM07G04100, OGLUM07G04120, OGLUM07G04130, OGLUM07G04150, OGLUM07G04200,
OGLUM07G04240, OGLUM07G04260, OGLUM07G04290, OGLUM07G04300, OGLUM07G04350, OGLUM07G04360, OGLUM07G04380, OGLUM07G04390, OGLUM07G04400, OGLUM07G04420, OGLUM07G04430, OGLUM07G04480, OGLUM07G04510, OGLUM07G04520, OGLUM07G04550, OGLUM07G04590, OGLUM07G04630, OGLUM07G04660, OGLUM07G04670, OGLUM07G04750, OGLUM07G04760, OGLUM07G04770, OGLUM07G04830, OGLUM07G04840, OGLUM07G04870,
OGLUM07G04880, OGLUM07G04900, OGLUM07G04910, OGLUM07G04930, OGLUM07G04950, OGLUM07G05050, OGLUM07G05060, OGLUM07G05070, OGLUM07G05100, OGLUM07G05110, OGLUM07G05180, OGLUM07G05210, OGLUM07G05220, OGLUM07G05230, OGLUM07G05240, OGLUM07G05260, OGLUM07G05350, OGLUM07G05380, OGLUM07G05410, OGLUM07G05420, OGLUM07G05440, OGLUM07G05470, OGLUM07G05490, OGLUM07G05510, OGLUM07G05520,
OGLUM07G05530, OGLUM07G05570, OGLUM07G05580, OGLUM07G05590, OGLUM07G05600, OGLUM07G05620, OGLUM07G05680, OGLUM07G05720, OGLUM07G05730, OGLUM07G05740, OGLUM07G05750, OGLUM07G05770, OGLUM07G05790, OGLUM07G05800, OGLUM07G05810, OGLUM07G05820, OGLUM07G05830, OGLUM07G05840, OGLUM07G05850, OGLUM07G05860, OGLUM07G05890, OGLUM07G05900, OGLUM07G05920, OGLUM07G05940, OGLUM07G05960,
OGLUM07G06030, OGLUM07G06080, OGLUM07G06090, OGLUM07G06100, OGLUM07G06150, OGLUM07G06230, OGLUM07G06260, OGLUM07G06270, OGLUM07G06320, OGLUM07G06330, OGLUM07G06340, OGLUM07G06350, OGLUM07G06360, OGLUM07G06370, OGLUM07G06380, OGLUM07G06390, OGLUM07G06430, OGLUM07G06440, OGLUM07G06480, OGLUM07G06520, OGLUM07G06540, OGLUM07G06550, OGLUM07G06560, OGLUM07G06570, OGLUM07G06590,
OGLUM07G06620, OGLUM07G06630, OGLUM07G06650, OGLUM07G06670, OGLUM07G06700, OGLUM07G06770, OGLUM07G06820, OGLUM07G06830, OGLUM07G06840, OGLUM07G06850, OGLUM07G06880, OGLUM07G06920, OGLUM07G06980, OGLUM07G07020, OGLUM07G07040, OGLUM07G07080, OGLUM07G07120, OGLUM07G07130, OGLUM07G07140, OGLUM07G07210, OGLUM07G07220, OGLUM07G07260, OGLUM07G07270, OGLUM07G07280, OGLUM07G07340,
OGLUM07G07410, OGLUM07G07440, OGLUM07G07500, OGLUM07G07510, OGLUM07G07530, OGLUM07G07580, OGLUM07G07590, OGLUM07G07610, OGLUM07G07630, OGLUM07G07640, OGLUM07G07660, OGLUM07G07680, OGLUM07G07700, OGLUM07G07730, OGLUM07G07740, OGLUM07G07760, OGLUM07G07770, OGLUM07G07790, OGLUM07G07800, OGLUM07G07810, OGLUM07G07850, OGLUM07G07860, OGLUM07G07890, OGLUM07G07900, OGLUM07G07930,
OGLUM07G07970, OGLUM07G07980, OGLUM07G08010, OGLUM07G08040, OGLUM07G08070, OGLUM07G08090, OGLUM07G08100, OGLUM07G08110, OGLUM07G08130, OGLUM07G08280, OGLUM07G08300, OGLUM07G08310, OGLUM07G08330, OGLUM07G08400, OGLUM07G08410, OGLUM07G08420, OGLUM07G08470, OGLUM07G08500, OGLUM07G08510, OGLUM07G08660, OGLUM07G08720, OGLUM07G08730, OGLUM07G08760, OGLUM07G08790, OGLUM07G08920,
OGLUM07G08930, OGLUM07G08950, OGLUM07G09030, OGLUM07G09040, OGLUM07G09090, OGLUM07G09140, OGLUM07G09160, OGLUM07G09170, OGLUM07G09180, OGLUM07G09200, OGLUM07G09210, OGLUM07G09250, OGLUM07G09350, OGLUM07G09400, OGLUM07G09470, OGLUM07G09480, OGLUM07G09500, OGLUM07G09590, OGLUM07G09780, OGLUM07G09800, OGLUM07G09810, OGLUM07G09820, OGLUM07G09830, OGLUM07G09860, OGLUM07G09870,
OGLUM07G09920, OGLUM07G09930, OGLUM07G09970, OGLUM07G10050, OGLUM07G10110, OGLUM07G10140, OGLUM07G10160, OGLUM07G10230, OGLUM07G10250, OGLUM07G10270, OGLUM07G10290, OGLUM07G10320, OGLUM07G10330, OGLUM07G10340, OGLUM07G10350, OGLUM07G10390, OGLUM07G10410, OGLUM07G10470, OGLUM07G10510, OGLUM07G10540, OGLUM07G10550, OGLUM07G10580, OGLUM07G10600, OGLUM07G10620, OGLUM07G10650,
OGLUM07G10660, OGLUM07G10670, OGLUM07G10720, OGLUM07G10750, OGLUM07G10780, OGLUM07G10800, OGLUM07G10850, OGLUM07G10870, OGLUM07G10880, OGLUM07G10900, OGLUM07G10930, OGLUM07G10970, OGLUM07G11020, OGLUM07G11030, OGLUM07G11080, OGLUM07G11160, OGLUM07G11200, OGLUM07G11260, OGLUM07G11340, OGLUM07G11410, OGLUM07G11420, OGLUM07G11450, OGLUM07G11500, OGLUM07G11510, OGLUM07G11540,
OGLUM07G11550, OGLUM07G11640, OGLUM07G11650, OGLUM07G11660, OGLUM07G11690, OGLUM07G11720, OGLUM07G11730, OGLUM07G11740, OGLUM07G11750, OGLUM07G11770, OGLUM07G11790, OGLUM07G11840, OGLUM07G11890, OGLUM07G12000, OGLUM07G12160, OGLUM07G12210, OGLUM07G12250, OGLUM07G12290, OGLUM07G12410, OGLUM07G12420, OGLUM07G12450, OGLUM07G12460, OGLUM07G12490, OGLUM07G12520, OGLUM07G12530,
OGLUM07G12540, OGLUM07G12550, OGLUM07G12580, OGLUM07G12620, OGLUM07G12730, OGLUM07G12740, OGLUM07G12760, OGLUM07G12850, OGLUM07G12890, OGLUM07G12900, OGLUM07G12910, OGLUM07G12920, OGLUM07G12930, OGLUM07G12950, OGLUM07G12970, OGLUM07G13130, OGLUM07G13150, OGLUM07G13170, OGLUM07G13190, OGLUM07G13200, OGLUM07G13220, OGLUM07G13230, OGLUM07G13280, OGLUM07G13290, OGLUM07G13420,
OGLUM07G13450, OGLUM07G13470, OGLUM07G13530, OGLUM07G13570, OGLUM07G13590, OGLUM07G13600, OGLUM07G13620, OGLUM07G13630, OGLUM07G13660, OGLUM07G13670, OGLUM07G13690, OGLUM07G13750, OGLUM07G13760, OGLUM07G13770, OGLUM07G13810, OGLUM07G13820, OGLUM07G13840, OGLUM07G13860, OGLUM07G13890, OGLUM07G13910, OGLUM07G13950, OGLUM07G14000, OGLUM07G14050, OGLUM07G14060, OGLUM07G14080,
OGLUM07G14090, OGLUM07G14130, OGLUM07G14170, OGLUM07G14220, OGLUM07G14240, OGLUM07G14250, OGLUM07G14310, OGLUM07G14320, OGLUM07G14330, OGLUM07G14370, OGLUM07G14380, OGLUM07G14390, OGLUM07G14440, OGLUM07G14490, OGLUM07G14520, OGLUM07G14650, OGLUM07G14660, OGLUM07G14670, OGLUM07G14710, OGLUM07G14740, OGLUM07G14760, OGLUM07G14830, OGLUM07G14950, OGLUM07G14970, OGLUM07G14980,
OGLUM07G15070, OGLUM07G15110, OGLUM07G15210, OGLUM07G15220, OGLUM07G15240, OGLUM07G15250, OGLUM07G15300, OGLUM07G15330, OGLUM07G15340, OGLUM07G15360, OGLUM07G15370, OGLUM07G15380, OGLUM07G15460, OGLUM07G15490, OGLUM07G15500, OGLUM07G15550, OGLUM07G15560, OGLUM07G15570, OGLUM07G15580, OGLUM07G15590, OGLUM07G15600, OGLUM07G15630, OGLUM07G15680, OGLUM07G15690, OGLUM07G15700,
OGLUM07G15710, OGLUM07G15730, OGLUM07G15740, OGLUM07G15780, OGLUM07G15800, OGLUM07G15810, OGLUM07G15820, OGLUM07G15870, OGLUM07G15920, OGLUM07G15940, OGLUM07G15950, OGLUM07G15960, OGLUM07G15970, OGLUM07G15990, OGLUM07G16010, OGLUM07G16030, OGLUM07G16050, OGLUM07G16060, OGLUM07G16120, OGLUM07G16130, OGLUM07G16140, OGLUM07G16150, OGLUM07G16160, OGLUM07G16260, OGLUM07G16270,
OGLUM07G16330, OGLUM07G16340, OGLUM07G16370, OGLUM07G16380, OGLUM07G16440, OGLUM07G16500, OGLUM07G16510, OGLUM07G16630, OGLUM07G16690, OGLUM07G16710, OGLUM07G16730, OGLUM07G16770, OGLUM07G16800, OGLUM07G16850, OGLUM07G16860, OGLUM07G16870, OGLUM07G16890, OGLUM07G16930, OGLUM07G16940, OGLUM07G16980, OGLUM07G16990, OGLUM07G17000, OGLUM07G17030, OGLUM07G17150, OGLUM07G17190,
OGLUM07G17210, OGLUM07G17250, OGLUM07G17260, OGLUM07G17270, OGLUM07G17300, OGLUM07G17360, OGLUM07G17380, OGLUM07G17410, OGLUM07G17460, OGLUM07G17490, OGLUM07G17520, OGLUM07G17550, OGLUM07G17570, OGLUM07G17670, OGLUM07G17680, OGLUM07G17690, OGLUM07G17780, OGLUM07G17790, OGLUM07G17810, OGLUM07G17850, OGLUM07G17860, OGLUM07G17870, OGLUM07G17890, OGLUM07G17910, OGLUM07G17920,
OGLUM07G17980, OGLUM07G17990, OGLUM07G18010, OGLUM07G18030, OGLUM07G18090, OGLUM07G18110, OGLUM07G18130, OGLUM07G18150, OGLUM07G18170, OGLUM07G18200, OGLUM07G18220, OGLUM07G18230, OGLUM07G18240, OGLUM07G18270, OGLUM07G18280, OGLUM07G18290, OGLUM07G18320, OGLUM07G18330, OGLUM07G18350, OGLUM07G18360, OGLUM07G18390, OGLUM07G18430, OGLUM07G18470, OGLUM07G18480, OGLUM07G18540,
OGLUM07G18630, OGLUM07G18700, OGLUM07G18710, OGLUM07G18730, OGLUM07G18830, OGLUM07G18840, OGLUM07G18850, OGLUM07G18910, OGLUM07G18920, OGLUM07G18930, OGLUM07G18960, OGLUM07G18980, OGLUM07G18990, OGLUM07G19000, OGLUM07G19020, OGLUM07G19060, OGLUM07G19080, OGLUM07G19090, OGLUM07G19100, OGLUM07G19110, OGLUM07G19140, OGLUM07G19200, OGLUM07G19210, OGLUM07G19230, OGLUM07G19260,
OGLUM07G19340, OGLUM07G19350, OGLUM07G19370, OGLUM07G19400, OGLUM07G19410, OGLUM07G19430, OGLUM07G19470, OGLUM07G19490, OGLUM07G19500, OGLUM07G19560, OGLUM07G19580, OGLUM07G19590, OGLUM07G19600, OGLUM07G19710, OGLUM07G19720, OGLUM07G19730, OGLUM07G19740, OGLUM07G19750, OGLUM07G19760, OGLUM07G19770, OGLUM07G19850, OGLUM07G19860, OGLUM07G19880, OGLUM07G19960, OGLUM07G19980,
OGLUM07G19990, OGLUM07G20040, OGLUM07G20090, OGLUM07G20100, OGLUM07G20120, OGLUM07G20130, OGLUM07G20140, OGLUM07G20180, OGLUM07G20190, OGLUM07G20200, OGLUM07G20220, OGLUM07G20230, OGLUM07G20300, OGLUM07G20340, OGLUM07G20350, OGLUM07G20370, OGLUM07G20400, OGLUM07G20420, OGLUM07G20440, OGLUM07G20450, OGLUM07G20470, OGLUM07G20480, OGLUM07G20490, OGLUM07G20520, OGLUM07G20540,
OGLUM07G20580, OGLUM07G20600, OGLUM07G20630, OGLUM07G20650, OGLUM07G20660, OGLUM07G20680, OGLUM07G20690, OGLUM07G20710, OGLUM07G20730, OGLUM07G20770, OGLUM07G20780, OGLUM07G20800, OGLUM07G20810, OGLUM07G20870, OGLUM07G20890, OGLUM07G20900, OGLUM07G20910, OGLUM07G20920, OGLUM07G20960, OGLUM07G20970, OGLUM07G20990, OGLUM07G21000, OGLUM07G21020, OGLUM07G21030, OGLUM07G21040,
OGLUM07G21080, OGLUM07G21120, OGLUM07G21140, OGLUM07G21150, OGLUM07G21160, OGLUM07G21170, OGLUM07G21180, OGLUM07G21190, OGLUM07G21200, OGLUM07G21220, OGLUM07G21230, OGLUM07G21250, OGLUM07G21260, OGLUM07G21310, OGLUM07G21360, OGLUM07G21380, OGLUM07G21470, OGLUM07G21480, OGLUM07G21520, OGLUM07G21530, OGLUM07G21550, OGLUM07G21560, OGLUM07G21580, OGLUM07G21660, OGLUM07G21690,
OGLUM07G21720, OGLUM07G21740, OGLUM07G21750, OGLUM07G21760, OGLUM07G21790, OGLUM07G21820, OGLUM07G21830, OGLUM07G21840, OGLUM07G21860, OGLUM07G21910, OGLUM07G22010, OGLUM07G22040, OGLUM07G22060, OGLUM07G22080, OGLUM07G22120, OGLUM07G22130, OGLUM07G22160, OGLUM07G22180, OGLUM07G22200, OGLUM07G22220, OGLUM07G22230, OGLUM07G22240, OGLUM07G22270, OGLUM07G22330, OGLUM07G22340,
OGLUM07G22350, OGLUM07G22410, OGLUM07G22450, OGLUM07G22480, OGLUM07G22500, OGLUM07G22510, OGLUM07G22610, OGLUM07G22620, OGLUM07G22630, OGLUM07G22640, OGLUM07G22650, OGLUM07G22660, OGLUM07G22690, OGLUM07G22710, OGLUM07G22720, OGLUM07G22750, OGLUM07G22780, OGLUM07G22840, OGLUM07G22850, OGLUM07G22860, OGLUM07G22890, OGLUM07G22910, OGLUM07G22920, OGLUM07G22930, OGLUM07G22940,
OGLUM07G23000, OGLUM07G23010, OGLUM07G23060, OGLUM07G23070, OGLUM07G23080, OGLUM07G23090, OGLUM07G23100, OGLUM07G23110, OGLUM07G23150, OGLUM07G23190, OGLUM07G23250, OGLUM07G23260, OGLUM07G23270, OGLUM07G23280, OGLUM07G23340, OGLUM07G23350, OGLUM07G23360, OGLUM07G23370, OGLUM07G23430, OGLUM07G23480, OGLUM07G23520, OGLUM07G23540, OGLUM07G23550, OGLUM07G23590, OGLUM07G23610,
OGLUM07G23620, OGLUM07G23630, OGLUM07G23680, OGLUM07G23710, OGLUM07G23740, OGLUM07G23780, OGLUM07G23800, OGLUM07G23810, OGLUM07G23820, OGLUM07G23840, OGLUM07G23870, OGLUM07G23880, OGLUM07G23900, OGLUM07G23950, OGLUM07G23960, OGLUM07G23970, OGLUM07G23980, OGLUM07G24010, OGLUM07G24020, OGLUM07G24030, OGLUM07G24050, OGLUM07G24060, OGLUM07G24080, OGLUM07G24090, OGLUM07G24110,
OGLUM07G24120, OGLUM07G24130, OGLUM07G24140, OGLUM07G24160, OGLUM07G24170, OGLUM07G24190, OGLUM07G24200, OGLUM07G24210, OGLUM07G24220, OGLUM07G24240, OGLUM07G24300, OGLUM07G24310, OGLUM07G24320, OGLUM07G24330, OGLUM07G24340, OGLUM07G24370, OGLUM07G24380, OGLUM07G24400, OGLUM07G24420, OGLUM07G24470, OGLUM07G24480, OGLUM07G24490, OGLUM07G24510, OGLUM07G24530, OGLUM07G24560,
OGLUM07G24570, OGLUM07G24580, OGLUM07G24590, OGLUM07G24600, OGLUM07G24710, OGLUM07G24740, OGLUM07G24770, OGLUM07G24780, OGLUM07G24790, OGLUM07G24820, OGLUM07G24840, OGLUM07G24850, OGLUM07G24870, OGLUM07G24930, OGLUM07G24980, OGLUM07G25000, OGLUM07G25010, OGLUM07G25020, OGLUM07G25040, OGLUM07G25050, OGLUM07G25060, OGLUM07G25070, OGLUM07G25080, OGLUM07G25090, OGLUM07G25120,
OGLUM07G25160, OGLUM07G25190, OGLUM07G25200, OGLUM07G25210, OGLUM07G25220, OGLUM07G25240, OGLUM07G25260, OGLUM07G25270, OGLUM07G25280, OGLUM07G25290, OGLUM07G25300, OGLUM07G25310, OGLUM07G25340, OGLUM07G25350, OGLUM07G25360, OGLUM07G25400, OGLUM07G25420, OGLUM07G25450, OGLUM07G25480, OGLUM07G25580, OGLUM07G25590, OGLUM07G25620, OGLUM07G25630, OGLUM07G25650, OGLUM07G25660,
OGLUM07G25670, OGLUM07G25710, OGLUM07G25730, OGLUM07G25780, OGLUM07G25810, OGLUM07G25850, OGLUM07G25870, OGLUM07G25910, OGLUM07G25920, OGLUM07G25960, OGLUM07G25970, OGLUM07G26010, OGLUM07G26060, OGLUM07G26080, OGLUM07G26120, OGLUM07G26130, OGLUM07G26140, OGLUM07G26160, OGLUM07G26260, OGLUM07G26300, OGLUM07G26310, OGLUM07G26340, OGLUM07G26420, OGLUM07G26430, OGLUM07G26450,
OGLUM07G26460, OGLUM07G26470, OGLUM07G26500, OGLUM07G26510, OGLUM07G26610, OGLUM07G26660, OGLUM07G26710, OGLUM07G26730, OGLUM07G26740, OGLUM07G26760, OGLUM07G26820, OGLUM07G26860, OGLUM07G26890, OGLUM07G26900, OGLUM07G26920, OGLUM07G26970, OGLUM07G26980, OGLUM07G26990, OGLUM07G27020, OGLUM07G27050, OGLUM07G27060, OGLUM07G27180, OGLUM07G27190, OGLUM07G27210, OGLUM07G27220,
OGLUM07G27240, OGLUM07G27270, OGLUM07G27280, OGLUM07G27360, OGLUM07G27400, OGLUM07G27410, OGLUM08G00080, OGLUM08G00120, OGLUM08G00130, OGLUM08G00210, OGLUM08G00250, OGLUM08G00290, OGLUM08G00320, OGLUM08G00330, OGLUM08G00360, OGLUM08G00420, OGLUM08G00440, OGLUM08G00570, OGLUM08G00600, OGLUM08G00620, OGLUM08G00710, OGLUM08G00780, OGLUM08G00790, OGLUM08G00800, OGLUM08G00820,
OGLUM08G00830, OGLUM08G00840, OGLUM08G00850, OGLUM08G00920, OGLUM08G00930, OGLUM08G00940, OGLUM08G00950, OGLUM08G00960, OGLUM08G00970, OGLUM08G01000, OGLUM08G01040, OGLUM08G01060, OGLUM08G01080, OGLUM08G01090, OGLUM08G01100, OGLUM08G01210, OGLUM08G01220, OGLUM08G01230, OGLUM08G01240, OGLUM08G01260, OGLUM08G01270, OGLUM08G01290, OGLUM08G01330, OGLUM08G01340, OGLUM08G01360,
OGLUM08G01370, OGLUM08G01380, OGLUM08G01390, OGLUM08G01400, OGLUM08G01410, OGLUM08G01430, OGLUM08G01470, OGLUM08G01520, OGLUM08G01530, OGLUM08G01570, OGLUM08G01590, OGLUM08G01610, OGLUM08G01620, OGLUM08G01640, OGLUM08G01650, OGLUM08G01680, OGLUM08G01720, OGLUM08G01790, OGLUM08G01810, OGLUM08G01820, OGLUM08G01860, OGLUM08G01870, OGLUM08G01880, OGLUM08G01900, OGLUM08G01920,
OGLUM08G01930, OGLUM08G01940, OGLUM08G01970, OGLUM08G02010, OGLUM08G02020, OGLUM08G02030, OGLUM08G02060, OGLUM08G02070, OGLUM08G02080, OGLUM08G02090, OGLUM08G02130, OGLUM08G02150, OGLUM08G02200, OGLUM08G02220, OGLUM08G02230, OGLUM08G02240, OGLUM08G02310, OGLUM08G02320, OGLUM08G02340, OGLUM08G02350, OGLUM08G02380, OGLUM08G02390, OGLUM08G02420, OGLUM08G02460, OGLUM08G02470,
OGLUM08G02480, OGLUM08G02540, OGLUM08G02560, OGLUM08G02570, OGLUM08G02590, OGLUM08G02610, OGLUM08G02640, OGLUM08G02660, OGLUM08G02670, OGLUM08G02720, OGLUM08G02730, OGLUM08G02740, OGLUM08G02750, OGLUM08G02760, OGLUM08G02770, OGLUM08G02790, OGLUM08G02810, OGLUM08G02850, OGLUM08G02890, OGLUM08G02970, OGLUM08G03040, OGLUM08G03050, OGLUM08G03090, OGLUM08G03100, OGLUM08G03140,
OGLUM08G03150, OGLUM08G03170, OGLUM08G03210, OGLUM08G03220, OGLUM08G03250, OGLUM08G03260, OGLUM08G03270, OGLUM08G03310, OGLUM08G03330, OGLUM08G03350, OGLUM08G03360, OGLUM08G03370, OGLUM08G03410, OGLUM08G03430, OGLUM08G03440, OGLUM08G03450, OGLUM08G03480, OGLUM08G03490, OGLUM08G03500, OGLUM08G03510, OGLUM08G03530, OGLUM08G03560, OGLUM08G03570, OGLUM08G03600, OGLUM08G03610,
OGLUM08G03630, OGLUM08G03640, OGLUM08G03650, OGLUM08G03670, OGLUM08G03680, OGLUM08G03690, OGLUM08G03700, OGLUM08G03720, OGLUM08G03730, OGLUM08G03760, OGLUM08G03770, OGLUM08G03850, OGLUM08G03890, OGLUM08G03900, OGLUM08G03920, OGLUM08G03930, OGLUM08G03950, OGLUM08G03980, OGLUM08G03990, OGLUM08G04000, OGLUM08G04040, OGLUM08G04060, OGLUM08G04100, OGLUM08G04120, OGLUM08G04150,
OGLUM08G04170, OGLUM08G04180, OGLUM08G04190, OGLUM08G04220, OGLUM08G04230, OGLUM08G04290, OGLUM08G04310, OGLUM08G04360, OGLUM08G04380, OGLUM08G04400, OGLUM08G04410, OGLUM08G04480, OGLUM08G04550, OGLUM08G04600, OGLUM08G04610, OGLUM08G04620, OGLUM08G04660, OGLUM08G04690, OGLUM08G04700, OGLUM08G04710, OGLUM08G04730, OGLUM08G04740, OGLUM08G04800, OGLUM08G04830, OGLUM08G04840,
OGLUM08G04850, OGLUM08G04860, OGLUM08G04870, OGLUM08G04890, OGLUM08G04900, OGLUM08G04920, OGLUM08G04930, OGLUM08G04960, OGLUM08G04990, OGLUM08G05030, OGLUM08G05080, OGLUM08G05100, OGLUM08G05150, OGLUM08G05190, OGLUM08G05260, OGLUM08G05280, OGLUM08G05350, OGLUM08G05370, OGLUM08G05380, OGLUM08G05470, OGLUM08G05500, OGLUM08G05520, OGLUM08G05570, OGLUM08G05600, OGLUM08G05610

Regulon: OGLUM05G22780 targets
